4-aminobutanoate degradation in Fusarium longipes

Class: Amino-acid degradation. Proteins placed by automatic annotation (unreviewed entries).

Member: succinate-semialdehyde dehydrogenase (NAD(+)) (EC 1.2.1.24); succinate-semialdehyde dehydrogenase [NAD(P)(+)] (EC 1.2.1.16); succinate-semialdehyde dehydrogenase (NADP(+)) (EC 1.2.1.79). Genes: FLONG3_7715 (A0A395SB80), FLONG3_4574 (A0A395SYZ0)
  succinate semialdehyde + NAD(+) + H2O = succinate + NADH + 2 H(+) [RHEA:13217]
  succinate semialdehyde + NADP(+) + H2O = succinate + NADPH + 2 H(+) [RHEA:13213]
